Celf4
Organism: Rattus norvegicus (translated from human by orthology)
Evidence: text mining, prediction, high-throughput screens or automatic expansion of pathway diagrams; not curated as such by hand
Identifier: A0A8I5ZKE7

Text-mined or predicted regulation:
Transcription factors without a cited paper, each regulates transcription of Celf4: A0A8I5ZMQ8 [PAZAR, ReMap, DoRothEA confidence B]; A6IHU9, Egr1, Fos, Foxa1, Foxp1, Hnf4a, Mitf, Prdm14, Runx1, Tfap2c [PAZAR, DoRothEA confidence D]; A6ILF7, Ascl1, B0BMU5, E2f6, Foxj2, Hes1, Zc3h8, Zfp263, Zfp644 [ReMap, DoRothEA confidence D]